# Protein modification > phosphorylation > TKL protein kinase superfamily > protein kinase (Crinkly-like)

Organism: Eucalyptus grandis
Source: MapMan bin assignment (PLAZA 5.0)

Genes assigned to this bin (5):
- LOC104421072 (putative serine/threonine-protein kinase-like protein CCR3)
- LOC104432643 (putative serine/threonine-protein kinase-like protein CCR3)
- LOC104435650 (serine/threonine-protein kinase-like protein CCR1)
- LOC104450728 (serine/threonine-protein kinase-like protein CCR4)
- LOC104454395 (putative serine/threonine-protein kinase-like protein CCR3)

Identifier: 18.4.1.26
Parent bin: Protein modification > phosphorylation > TKL protein kinase superfamily
